Malonyl-CoA biosynthesis in Aaosphaeria arxii CBS 175.79

Class: Lipid metabolism. Proteins placed by automatic annotation (unreviewed entries).

Sub-pathway: malonyl-CoA from acetyl-CoA
Step 1 of 1: biotin carboxylase (EC 6.3.4.14); acetyl-CoA carboxylase (EC 6.4.1.2). Genes: BU24DRAFT_128049 (A0A6A5Y4P6)
  N(6)-biotinyl-L-lysyl-[protein] + hydrogencarbonate + ATP = N(6)-carboxybiotinyl-L-lysyl-[protein] + ADP + phosphate + H(+) [RHEA:13501]
  hydrogencarbonate + acetyl-CoA + ATP = malonyl-CoA + ADP + phosphate + H(+) [RHEA:11308]
